Organism: Mycobacterium simiae. Proteins placed by automatic annotation (unreviewed entries).

Sub-pathway: L-seryl-tRNA(Sec) from L-serine and tRNA(Sec)
Step 1 of 1: serine--tRNA ligase (EC 6.1.1.11). Genes: serS (B5M45_16560, A0A1X0Y1U5)
  tRNA(Ser) + L-serine + ATP = L-seryl-tRNA(Ser) + AMP + diphosphate + H(+) [RHEA:12292]
  tRNA(Sec) + L-serine + ATP = L-seryl-tRNA(Sec) + AMP + diphosphate + H(+) [RHEA:42580]
Step 1 of 1: serine--tRNA ligase (EC 6.1.1.11). Genes: serS (F0Q45_10830, A0A5B1BQC5)
  tRNA(Sec) + L-serine + ATP = L-seryl-tRNA(Sec) + AMP + diphosphate + H(+) [RHEA:42580]
  tRNA(Ser) + L-serine + ATP = L-seryl-tRNA(Ser) + AMP + diphosphate + H(+) [RHEA:12292]

Sub-pathway: selenocysteinyl-tRNA(Sec) from L-seryl-tRNA(Sec) (bacterial route)
Step 1 of 1: L-seryl-tRNA(Sec) selenium transferase (EC 2.9.1.1). Genes: selA (B5M45_15175, A0A1X0Y3G1), selA (F0Q45_17990, A0A5B1BPK5)
  L-seryl-tRNA(Sec) + selenophosphate + H(+) = L-selenocysteinyl-tRNA(Sec) + phosphate [RHEA:22728]

Pathway: selenocysteinyl-tRNA(Sec) biosynthesis (aminoacyl-trna biosynthesis) in Mycobacterium simiae.
